Serine biosynthesis in Imtechella halotolerans JCM 17677

Genome GCF_028743515.2 (Bacteroidota); 3 of 4 orthologous groups present.

- SerA, Phosphoglycerate dehydrogenase (COG0111; EC 1.1.1.95): PT603_RS05075 (WP_008241060.1, 318 aa), PT603_RS12365 (WP_008237375.1, 314 aa)
  (2R)-3-phosphoglycerate + NAD(+) = 3-phosphooxypyruvate + NADH + H(+)
- SerC, Phosphoserine aminotransferase (COG1932; EC 2.6.1.52): PT603_RS05070 (WP_008241059.1, 354 aa)
  (1) O-phospho-L-serine + 2-oxoglutarate = 3-phosphooxypyruvate + L-glutamate. (2) 4-(phosphooxy)-L-threonine + 2-oxoglutarate = (R)-3-hydroxy-2-oxo-4-phosphooxybutanoate + L-glutamate
- GlyA, Glycine/serine hydroxymethyltransferase (COG0112; EC 2.1.2.1): PT603_RS06635 (WP_008240747.1, 425 aa)
  (6R)-5,10-methylene-5,6,7,8-tetrahydrofolate + glycine + H2O = (6S)-5,6,7,8-tetrahydrofolate + L-serine
Not found in this genome: SerB (COG0560)
